Organism: Micromonospora chersina. Proteins placed by automatic annotation (unreviewed entries).

Sub-pathway: FAD from FMN
Step 1 of 1: FAD synthase (EC 2.7.7.2); riboflavin kinase (EC 2.7.1.26). Genes: GA0070603_2525 (A0A1C6UVA2)
  FMN + ATP + H(+) = FAD + diphosphate [RHEA:17237]
  riboflavin + ATP = FMN + ADP + H(+) [RHEA:14357]

Pathway: FAD biosynthesis (cofactor biosynthesis) in Micromonospora chersina.
